Solute transport > carrier-mediated transport > MFS superfamily > phosphate transporter (PHT1)
Aquilegia oxysepala, MapMan bin assignment (PLAZA 5.0)

Identifier: 24.2.2.6
Parent bin: Solute transport > carrier-mediated transport > MFS superfamily

Genes assigned to this bin (9):
Aqoxy2G00273, Aqoxy2G00697, Aqoxy2G03636, Aqoxy5G00236, Aqoxy5G00237, Aqoxy5G00238, Aqoxy5G04115, Aqoxy6G01526, Aqoxy6G01550
